Organism: Rhizosphaericola mali. Proteins placed by automatic annotation (unreviewed entries).

Sub-pathway: (S)-malate from isocitrate
Step 2 of 2: malate synthase (EC 2.3.3.9). Genes: aceB (E0W69_001455, A0A5P2FZT9)
  glyoxylate + acetyl-CoA + H2O = (S)-malate + CoA + H(+) [RHEA:18181]

Pathway: glyoxylate cycle (carbohydrate metabolism) in Rhizosphaericola mali.
